Hydrogen sulfide biosynthesis in Vreelandella azerica

Class: Sulfur metabolism. Proteins placed by automatic annotation (unreviewed entries).

Sub-pathway: sulfite from sulfate
Step 1 of 3: sulfate adenylyltransferase (EC 2.7.7.4). Genes: cysD (HLB35_07430, A0A7Y3TXM0)
  sulfate + ATP + H(+) = adenosine 5'-phosphosulfate + diphosphate [RHEA:18133]
Step 1 of 3: sulfate adenylyltransferase (EC 2.7.7.4); adenylyl-sulfate kinase (EC 2.7.1.25). Genes: cysN (HLB35_07435, A0A7Y3TWR1)
  sulfate + ATP + H(+) = adenosine 5'-phosphosulfate + diphosphate [RHEA:18133]
  adenosine 5'-phosphosulfate + ATP = 3'-phosphoadenylyl sulfate + ADP + H(+) [RHEA:24152]
Step 3 of 3: phosphoadenylyl-sulfate reductase (thioredoxin) (EC 1.8.4.8). Genes: cysH (HLB35_07415, A0A7Y3TWU3)
  [thioredoxin]-disulfide + sulfite + adenosine 3',5'-bisphosphate + 2 H(+) = [thioredoxin]-dithiol + 3'-phosphoadenylyl sulfate [RHEA:11724]
